A KEGG organism pathway
Organism: Blautia hydrogenotrophica (Prokaryotes > Bacteria > Clostridia > Blautia)
Derived from the reference map by orthology, which does not show that the pathway is active here.

## Reactions
* L-Tyrosine <=> 3-(4-Hydroxyphenyl)pyruvate. L-Tyrosine + 2-Oxoglutarate <=> 3-(4-Hydroxyphenyl)pyruvate + L-Glutamate (R00734, EC 2.6.1.1, 2.6.1.57, 2.6.1.9). Catalysed by aspartate aminotransferase: dapX (BLHYD_02000), BLHYD_10140, BLHYD_26900; histidinol-phosphate aminotransferase: hisC_1 (BLHYD_03970), hisC_3 (BLHYD_30640); aromatic-amino-acid transaminase: hisC_2 (BLHYD_07490); aspartate aminotransferase: aspC_1 (BLHYD_03340).
* 2,4-Dihydroxyhept-2-enedioate => Succinate semialdehyde. Succinate semialdehyde + Pyruvate <=> 2,4-Dihydroxyhept-2-enedioate (R01647, EC 4.1.2.52). Catalysed by 4-hydroxy-2-oxoheptanedioate aldolase: hpcH_1 (BLHYD_13380).
* 3,4-Dihydroxyphenylethyleneglycol <=> 3,4-Dihydroxymandelaldehyde. 3,4-Dihydroxyphenylethyleneglycol + NAD+ <=> 3,4-Dihydroxymandelaldehyde + NADH + H+ (R04880, EC 1.1.1.1). Catalysed by alcohol dehydrogenase: mdh_1 (BLHYD_07140), mdh_2 (BLHYD_07770), gbsB (BLHYD_07920); acetaldehyde dehydrogenase / alcohol dehydrogenase: adhE_1 (BLHYD_03360).

Name of this pathway: Tyrosine metabolism - Blautia hydrogenotrophica
KEGG pathway bhv00350
Class: Metabolism > Amino acid metabolism
